Vancomycin resistance - Geovibrio thiophilus
KEGG pathway gtl01502
Organism: Geovibrio thiophilus (Prokaryotes > Bacteria > Deferribacterota > Geovibrio)
The steps and any description are KEGG's general ones. This genome's genes are matched to them by orthology.
Class: Human Diseases > Drug resistance: antimicrobial

Interactions and regulation (reference wiring, genes placed by orthology)
  Key: -> activation, -| inhibition, => induced expression, =| repressed expression, --- binding, -+- dissociation, ..> indirect effect, -/- lost interaction, ... state change.
  EP073_03670 [vanRB] => EP073_01145 [vanX]; EP073_03115 [vanY]

Genes
  EP073_03670: response regulator transcription factor [K18344]
  EP073_01145: D-alanyl-D-alanine dipeptidase [K08641; EC 3.4.13.22]
  EP073_11935: D-alanine--D-alanine ligase [K01921; EC 6.3.2.4]
  alr (EP073_07765): alanine racemase [K01775; EC 5.1.1.1]
  EP073_11905: UDP-N-acetylmuramoyl-tripeptide--D-alanyl-D-alanine ligase [K01929; EC 6.3.2.10]
  EP073_11910: phospho-N-acetylmuramoyl-pentapeptide-transferase [K01000; EC 2.7.8.13]
  murG (EP073_11925): undecaprenyldiphospho-muramoylpentapeptide beta-N-acetylglucosaminyltransferase [K02563; EC 2.4.1.227]
  EP073_03115: peptidase M15 [K07260; EC 3.4.17.14]
